Organism: Luteipulveratus mongoliensis. Proteins placed by automatic annotation (unreviewed entries).

Member: pyridoxal 5'-phosphate synthase (glutamine hydrolyzing) (EC 4.3.3.6). Genes: pdxS (VV02_15100, A0A0K1JJH8)
  aldehydo-D-ribose 5-phosphate + D-glyceraldehyde 3-phosphate + L-glutamine = pyridoxal 5'-phosphate + L-glutamate + phosphate + 3 H2O + H(+) [RHEA:31507]
Member: pyridoxal 5'-phosphate synthase (glutamine hydrolyzing) (EC 4.3.3.6); glutaminase (EC 3.5.1.2). Genes: pdxT (VV02_15140, A0A0K1JJI3)
  aldehydo-D-ribose 5-phosphate + D-glyceraldehyde 3-phosphate + L-glutamine = pyridoxal 5'-phosphate + L-glutamate + phosphate + 3 H2O + H(+) [RHEA:31507]
  L-glutamine + H2O = L-glutamate + NH4(+) [RHEA:15889]

Pathway: pyridoxal 5'-phosphate biosynthesis (cofactor biosynthesis) in Luteipulveratus mongoliensis.
